nucleobase ascorbate transport I

Organism: Zea mays Oh7B
Source: MaizeGDB_E2P2_Oh7B E2P2 pathway table (computationally predicted pathway/genome database)

Reactions in order:
1. urate + H+ => urate + H+ (TRANS-RXN-207; transport across a membrane, sides not stored in this copy)
   no enzyme is linked to this step in the database
2. urate + NADH + H+ <=> xanthine + NAD+ + H2O (EC 1.17.1.4; RXN0-901)
   enzyme: xanthine dehydrogenase, encoded by Zm00038ab021780, Zm00038ab362830, Zm00038ab426380
3. xanthine + H+ => xanthine + H+ (TRANS-RXN-206; transport across a membrane, sides not stored in this copy)
   no enzyme is linked to this step in the database

Genes (3): Zm00038ab021780, Zm00038ab362830, Zm00038ab426380

Identifier: PWY-6237
Pathway class: Transport
References: PMID 11283348, 8721750

Summary (from the reference record of this pathway):
Nucleobase derivatives play important roles in cell energization, senescence, and defense reactions. Nucelobase metabolism is compartmentalized extensively and that suggests that several nucleobase transporters with distinct specificities function in different membranes. The Atpup1 gene was identified from Arabidopsis thaliana. Atpup1 was shown to be a a purine transporter by complementation tests in yeast mutants. Nucleobase transporters have been reported in microbes and fungi and belong to NAT family (nucleobase ascorbate transporters. In Zea mays 13 genes have been identified. Leaf permease 1 is a NAT gene known to play a physiological role in chloroplast development and membrane integrity of Zea mays [PMID 8721750]. It transports uric acid–xanthine with high efficiency [PMID 11283348].
